Urea degradation in Haloterrigena salina JCM 13891

Class: Nitrogen metabolism. Proteins placed by automatic annotation (unreviewed entries).

Sub-pathway: CO(2) and NH(3) from urea (urease route)
Step 1 of 1: urease (EC 3.5.1.5). Genes: ureA (C477_22835, M0BQR8), ureB (C477_22845, M0BSE3), ureC (C477_22840, M0BTA1)
  urea + 2 H2O + H(+) = hydrogencarbonate + 2 NH4(+) [RHEA:20557]
